Spermidine biosynthesis in Desulforamulus aeronauticus DSM 10349

Class: Amine and polyamine biosynthesis. Proteins placed by automatic annotation (unreviewed entries).

Sub-pathway: spermidine from putrescine
Step 1 of 1: spermidine synthase (EC 2.5.1.16). Genes: speE (SAMN02745123_01159, A0A1M6QS67)
  S-adenosyl 3-(methylsulfanyl)propylamine + putrescine = S-methyl-5'-thioadenosine + spermidine + H(+) [RHEA:12721]
